Organism: Billgrantia pellis. Proteins placed by automatic annotation (unreviewed entries).

Member: long-chain-acyl-CoA dehydrogenase (EC 1.3.8.8); medium-chain acyl-CoA dehydrogenase (EC 1.3.8.7). Genes: F0A17_00505 (A0A7V7G3H8)
  a long-chain 2,3-saturated fatty acyl-CoA + oxidized [electron-transfer flavoprotein] + H(+) = a long-chain (2E)-enoyl-CoA + reduced [electron-transfer flavoprotein] [RHEA:17721]
  a medium-chain 2,3-saturated fatty acyl-CoA + oxidized [electron-transfer flavoprotein] + H(+) = a medium-chain (2E)-enoyl-CoA + reduced [electron-transfer flavoprotein] [RHEA:14477]
Member: acetyl-CoA C-acyltransferase (EC 2.3.1.16). Genes: fadA (F0A17_00120, A0A7V7G2K6)
  an acyl-CoA + acetyl-CoA = a 3-oxoacyl-CoA + CoA [RHEA:21564]
Member: 3-hydroxyacyl-CoA dehydrogenase (EC 1.1.1.35). Genes: fadB (F0A17_00115, A0A7V7G2L8)
  a (3S)-3-hydroxyacyl-CoA + NAD(+) = a 3-oxoacyl-CoA + NADH + H(+) [RHEA:22432]

Pathway: fatty acid beta-oxidation (lipid metabolism) in Billgrantia pellis.
